Organism: Alloacidobacterium dinghuense. Proteins placed by automatic annotation (unreviewed entries).

Member: glycerol-3-phosphate dehydrogenase [NAD(P)(+)] (EC 1.1.1.94); glycerol-3-phosphate dehydrogenase (NAD(+)) (EC 1.1.1.8). Genes: gpsA (H7849_00800, A0A7G8BJ77)
  sn-glycerol 3-phosphate + NAD(+) = dihydroxyacetone phosphate + NADH + H(+) [RHEA:11092]
  sn-glycerol 3-phosphate + NADP(+) = dihydroxyacetone phosphate + NADPH + H(+) [RHEA:11096]

Pathway: glycerophospholipid metabolism (membrane lipid metabolism) in Alloacidobacterium dinghuense.
